Pyrimidine degradation in Snodgrassella alvi wkB2

Genome GCF_000600005.1 (Betaproteobacteria); 7 of 7 orthologous groups present.

- SsuD, Pyrimidine monooxygenase RutA (COG2141; EC 1.14.99.46): SALWKB2_RS10595 (WP_025331652.1, 331 aa)
- PncA, Ureidoacrylate amidohydrolase (COG1335; EC 3.5.1.110): SALWKB2_RS03025 (WP_025330211.1, 181 aa), SALWKB2_RS08785 (WP_025331305.1, 181 aa)
- RidA, Enamine deaminase RidA (COG0251; EC 3.5.99.10): SALWKB2_RS04275 (WP_025330446.1, 128 aa), SALWKB2_RS08495 (WP_025331249.1, 119 aa)
- NfnB, Malonic semialdehyde reductase (COG0778; EC 1.1.1.298): SALWKB2_RS00180 (WP_025329692.1, 214 aa), SALWKB2_RS06725 (WP_096766258.1, 246 aa)
- YdfG, 3-hydroxy acid dehydrogenase (COG4221; 1.1.1.298;EC 1.1.1.381): SALWKB2_RS05725 (WP_025330723.1, 242 aa), SALWKB2_RS10430 (WP_025331620.1, 247 aa)
- RutF, NADH-flavin reductase (COG1853; EC 1.5.1.42): SALWKB2_RS09865 (WP_025331512.1, 176 aa)
- UraA, Xanthine/uracil permease (COG2233): SALWKB2_RS04310 (WP_025330453.1, 464 aa), SALWKB2_RS04450 (WP_038648796.1, 406 aa)
